Glycerophospholipid metabolism in Anditalea andensis

Class: Membrane lipid metabolism. Proteins placed by automatic annotation (unreviewed entries).

Member: glycerol-3-phosphate dehydrogenase [NAD(P)(+)] (EC 1.1.1.94); glycerol-3-phosphate dehydrogenase (NAD(+)) (EC 1.1.1.8). Genes: gpsA (EL17_05400, A0A074L5N1)
  sn-glycerol 3-phosphate + NAD(+) = dihydroxyacetone phosphate + NADH + H(+) [RHEA:11092]
  sn-glycerol 3-phosphate + NADP(+) = dihydroxyacetone phosphate + NADPH + H(+) [RHEA:11096]
